EMBL GEMs Parapedobacter indicus RK1: TCA cycle
Organism: Parapedobacter indicus RK1
3 reactions and 6 genes.
The model file names no subsystems; reactions are grouped by the subsystem or pathway that their identifiers have in BiGG, VMH, KEGG or MetaCyc, so a group may be only a fragment of its pathway.

reaction | equation | compartment | EC | gene rule | PMID
PC: Pyruvate carboxylase | ATP + Bicarbonate + Pyruvate => ADP + H+ + Oxaloacetate + Phosphate | cytosol | 6.4.1.1 | WP_090625571.1 | -
PDHcr: Pyruvate dehydrogenase (dihydrolipoamide dehydrogenase) reversible | NAD+ + Dihydrolipoamide => H+ + NADH + Lipoamide | cytosol | 1.8.1.4 | WP_090623010.1 or WP_090623018.1 or WP_090625995.1 or WP_090630656.1 | -
AKGDa: Oxoglutarate dehydrogenase (lipoamide) | 2-Oxoglutarate + H+ + Lipoamide <=> CO2 + S Succinyldihydrolipoamide | cytosol | 1.2.4.2 | WP_090623661.1 | -